Various types of N-glycan biosynthesis - Nicotiana attenuata (coyote tobacco)
KEGG pathway nau00513
Organism: Nicotiana attenuata (coyote tobacco) (Eukaryotes > Plants > Eudicots > Nightshade family)
Projected from a reference pathway through KEGG orthologs, so not all of it need apply to this organism.
Class: Metabolism > Glycan biosynthesis and metabolism

[Reactions]
(Glc)3 (GlcNAc)2 (Man)9 (PP-Dol)1 + Protein asparagine => Dolichyl diphosphate + (Glc)3 (GlcNAc)2 (Man)9 (Asn)1. Protein asparagine + G00008 <=> Dolichyl diphosphate + G00009 (R05976, EC 2.4.99.18). Catalysed by dolichyl-diphosphooligosaccharide---protein glycosyltransferase: 109232889, 109233414; dolichyl-diphosphooligosaccharide---protein glycosyltransferase subunit 1 (ribophorin I): 109240894, 109205242; dolichyl-diphosphooligosaccharide---protein glycosyltransferase subunit 2 (ribophorin II): 109225484, 109208823; dolichyl-diphosphooligosaccharide---protein glycosyltransferase subunit DAD1/OST2: 109221971, 109212201; dolichyl-diphosphooligosaccharide---protein glycosyltransferase subunit DDOST/WBP1: 109223551, 109229229; dolichyl-diphosphooligosaccharide---protein glycosyltransferase subunit MAGT1/TUSC3: 109222879, 109216065, 109244017; oligosaccharyltransferase complex subunit OSTC: 109211743; transmembrane protein 258: 109216131, 109207871, 109228482.
(GlcNAc)2 (Man)9 (Asn)1 => (GlcNAc)2 (Man)8 (Asn)1. H2O + G00011 <=> D-Mannose + G10694 (R06722, EC 3.2.1.209). Catalysed by endoplasmic reticulum Man9GlcNAc2 1,2-alpha-mannosidase: 109216453.
(GlcNAc)2 (Man)8 (Asn)1 => (GlcNAc)2 (Man)5 (Asn)1. G10694 + 3 H2O <=> G00012 + 3 D-Mannose (R12479, EC 3.2.1.113). Catalysed by mannosyl-oligosaccharide alpha-1,2-mannosidase: 109211092, 109220490.
(GlcNAc)2 (Man)5 (Asn)1 => (GlcNAc)3 (Man)5 (Asn)1. UDP-N-acetyl-D-glucosamine + G00012 <=> UDP + G00013 (R05983, EC 2.4.1.101). Catalysed by alpha-1,3-mannosyl-glycoprotein beta-1,2-N-acetylglucosaminyltransferase: 109243852.
(GlcNAc)3 (Man)5 (Asn)1 => (GlcNAc)3 (Man)3 (Asn)1. G00013 + 2 H2O <=> G00014 + 2 alpha-D-Mannose (R05984, EC 3.2.1.114). Catalysed by alpha-mannosidase II: 109205422.
(GlcNAc)3 (Man)3 (Asn)1 => (GlcNAc)4 (Man)3 (Asn)1. UDP-N-acetyl-D-glucosamine + G00014 <=> UDP + G00015 (R05985, EC 2.4.1.143). Catalysed by alpha-1,6-mannosyl-glycoprotein beta-1,2-N-acetylglucosaminyltransferase: 109220768.
(GlcNAc)4 (Man)3 (Asn)1 => (GlcNAc)4 (Man)3 (Xyl)1 (Asn)1. UDP-D-xylose + G00015 <=> UDP + G00179 (R06016, EC 2.4.2.38). Catalysed by glycoprotein 2-beta-D-xylosyltransferase: 109241583.
(GlcNAc)4 (Man)3 (Xyl)1 (Asn)1 => (GlcNAc)4 (LFuc)1 (Man)3 (Xyl)1 (Asn)1. GDP-L-fucose + G00179 <=> GDP + G13056 (R09318, EC 2.4.1.214). Catalysed by glycoprotein 3-alpha-L-fucosyltransferase: 109235654, 109233483.
(GlcNAc)3 (LFuc)1 (Man)3 (Asn)1 => (GlcNAc)3 (LFuc)2 (Man)3. GDP-L-fucose + G10770 <=> GDP + G05477 (R11318, EC 2.4.1.214). Catalysed by glycoprotein 3-alpha-L-fucosyltransferase: 109235654, 109233483.
UDP-N-acetyl-D-glucosamine + N-Acetyl-D-glucosaminyldiphosphodolichol <=> UDP + N,N'-Chitobiosyldiphosphodolichol (R05970, EC 2.4.1.141). Catalysed by beta-1,4-N-acetylglucosaminyltransferase: 109208349, 109241827; beta-1,4-N-acetylglucosaminyltransferase: 109243702, 109207936.
GDP-D-mannose + N,N'-Chitobiosyldiphosphodolichol <=> GDP + G00003 (R05972, EC 2.4.1.142). Catalysed by beta-1,4-mannosyltransferase: 109233058.
GDP-D-mannose + G00003 <=> GDP + G00004 (R05973, EC 2.4.1.132). Catalysed by alpha-1,3/alpha-1,6-mannosyltransferase: 109228734, 109211705.
G00005 + GDP-D-mannose <=> G10526 + GDP (R06127, EC 2.4.1.131). Catalysed by alpha-1,2-mannosyltransferase: 109223423, 109206540.
G10526 + GDP-D-mannose <=> G00006 + GDP (R06128, EC 2.4.1.131). Catalysed by alpha-1,2-mannosyltransferase: 109223423, 109206540.
GDP-D-mannose + G00004 <=> GDP + G00005 (R06238, EC 2.4.1.257). Catalysed by alpha-1,3/alpha-1,6-mannosyltransferase: 109228734, 109211705.
Dolichyl phosphate D-mannose + G00006 <=> Dolichyl phosphate + G10595 (R06258, EC 2.4.1.258). Catalysed by alpha-1,3-mannosyltransferase: 109232022, 109243184.
Dolichyl phosphate D-mannose + G10596 <=> Dolichyl phosphate + G10597 (R06260, EC 2.4.1.260). Catalysed by alpha-1,6-mannosyltransferase: 109224565.
Dolichyl phosphate D-mannose + G10597 <=> Dolichyl phosphate + G00007 (R06261, EC 2.4.1.261). Catalysed by alpha-1,2-mannosyltransferase: 109229180.

[Interactions and regulation (reference wiring, genes placed by orthology)]
109216453 [MAN1B] is linked to 109211092 [MAN1A_C]/109220490 [MAN1A_C] (relation type not given).
109211092 [MAN1A_C]/109220490 [MAN1A_C] is linked to 109243852 [MGAT1] (relation type not given).
109243852 [MGAT1] is linked to 109205422 [MAN2] (relation type not given).
109205422 [MAN2] is linked to 109220768 [MGAT2] (relation type not given).
109220768 [MGAT2] is linked to 109241583 [XYLT] (relation type not given).
109241583 [XYLT] is linked to 109235654 [glycoprotein 3-alpha-L-fucosyltransferase]/109233483 [glycoprotein 3-alpha-L-fucosyltransferase] (relation type not given).
109235654 [glycoprotein 3-alpha-L-fucosyltransferase]/109233483 [glycoprotein 3-alpha-L-fucosyltransferase] is linked to 109243356 [GALT1] and 109225343 [HEXA_B]/109239392 [HEXA_B]/109239838 [HEXA_B] (relation type not given).
109243356 [GALT1] is linked to 109227310 [FUT13] (relation type not given).
109227310 [FUT13] is linked to 109225343 [HEXA_B]/109239392 [HEXA_B]/109239838 [HEXA_B] (relation type not given).

[Other genes on the map]
109243356: beta-1,3-galactosyltransferase GALT1 [K14413; EC 2.4.1.-]
109227310: alpha-(1,4)-fucosyltransferase [K14412; EC 2.4.1.65]
109225343: beta-hexosaminidase 1 [K12373; EC 3.2.1.52]
109239392: beta-hexosaminidase 3 isoform X1 [K12373; EC 3.2.1.52]
109239838: beta-hexosaminidase 2 [K12373; EC 3.2.1.52]

[Modules complete in this genome]
N-glycosylation by oligosaccharyltransferase (M00072)
